A KEGG organism pathway
Organism: Streptomyces deccanensis (Prokaryotes > Bacteria > Actinomycetota > Streptomyces)
Projected from a reference pathway through KEGG orthologs, so not all of it need apply to this organism.

Reactions
Palmitoyl-CoA => Hexadecanoic acid. Palmitoyl-CoA + H2O <=> CoA + Hexadecanoic acid (R01274, EC 3.1.2.20). Catalysed by acyl-CoA thioesterase II: L3078_16825, L3078_06410.
Octadecanoyl-[acyl-carrier protein] => Oleoyl-[acyl-carrier protein]. Octadecanoyl-[acyl-carrier protein] + 2 Reduced ferredoxin + Oxygen + 2 H+ <=> Oleoyl-[acyl-carrier protein] + 2 Oxidized ferredoxin + 2 H2O (R03370, EC 1.14.19.2). Catalysed by acyl-[acyl-carrier protein] desaturase: L3078_38800.
Stearoyl-CoA => Oleoyl-CoA. Stearoyl-CoA + 2 Ferrocytochrome b5 + Oxygen + 2 H+ <=> Oleoyl-CoA + 2 Ferricytochrome b5 + 2 H2O (R02222, EC 1.14.19.1). Catalysed by stearoyl-CoA desaturase (Delta-9 desaturase): L3078_18965.
Links Stearoyl-CoA and Oleoyl-CoA. Stearoyl-CoA + NADPH + H+ + Oxygen <=> Oleoyl-CoA + NADP+ + 2 H2O (R12048, EC 1.14.19.-). Catalysed by NADPH-dependent stearoyl-CoA 9-desaturase: L3078_01345; stearoyl-CoA 9-desaturase NADPH oxidoreductase: L3078_01340.
Palmitoyl-CoA => Palmitoleoyl-CoA. Palmitoyl-CoA + 2 Ferrocytochrome b5 + Oxygen + 2 H+ <=> Palmitoleoyl-CoA + 2 Ferricytochrome b5 + 2 H2O (R12173, EC 1.14.19.1). Catalysed by stearoyl-CoA desaturase (Delta-9 desaturase): L3078_18965.

Name of this pathway: Biosynthesis of unsaturated fatty acids - Streptomyces deccanensis
KEGG pathway sdec01040
Class: Metabolism > Lipid metabolism
